Organism: Cenchrus purpureus
Source: MapMan bin assignment (PLAZA 5.0)

Genes assigned to this bin (2):
- GWHGAORA016653
- GWHGAORA056573

MapMan bin: Protein biosynthesis > aminoacyl-tRNA synthetase activities > alanine-tRNA ligase
Identifier: 17.2.1
Parent bin: Protein biosynthesis > aminoacyl-tRNA synthetase activities
